IMP biosynthesis via salvage pathway in Terrimicrobium sacchariphilum

Class: Purine metabolism. Proteins placed by automatic annotation (unreviewed entries).

Sub-pathway: IMP from hypoxanthine
Step 1 of 1: hypoxanthine phosphoribosyltransferase (EC 2.4.2.8). Genes: TSACC_22334 (A0A146G9F5)
  IMP + diphosphate = hypoxanthine + 5-phospho-alpha-D-ribose 1-diphosphate [RHEA:17973]
  GMP + diphosphate = guanine + 5-phospho-alpha-D-ribose 1-diphosphate [RHEA:25424]
